Organism: Hyphomicrobium denitrificans 1NES1. Proteins placed by automatic annotation (unreviewed entries).

Sub-pathway: D-ribose 5-phosphate from D-ribulose 5-phosphate (non-oxidative stage)
Step 1 of 1: ribose-5-phosphate isomerase (EC 5.3.1.6). Genes: rpiA (HYPDE_31073, N0B2Z0)
  aldehydo-D-ribose 5-phosphate = D-ribulose 5-phosphate [RHEA:14657]

Sub-pathway: D-glyceraldehyde 3-phosphate and beta-D-fructose 6-phosphate from D-ribose 5-phosphate and D-xylulose 5-phosphate (non-oxidative stage)
Step 2 of 3: transaldolase (EC 2.2.1.2). Genes: tal (HYPDE_26208, N0B0F7), tal (HYPDE_39443, N0BBE3)
  D-sedoheptulose 7-phosphate + D-glyceraldehyde 3-phosphate = D-erythrose 4-phosphate + beta-D-fructose 6-phosphate [RHEA:17053]

Sub-pathway: D-ribulose 5-phosphate from D-glucose 6-phosphate (oxidative stage)
Step 1 of 3: glucose-6-phosphate dehydrogenase (NADP(+)) (EC 1.1.1.49); glucose-6-phosphate dehydrogenase [NAD(P)(+)] (EC 1.1.1.363). Genes: zwf (HYPDE_26198, N0B403)
  D-glucose 6-phosphate + NADP(+) = 6-phospho-D-glucono-1,5-lactone + NADPH + H(+) [RHEA:15841]
Step 2 of 3: 6-phosphogluconolactonase (EC 3.1.1.31). Genes: pgl (HYPDE_26183, N0B0F0)
  6-phospho-D-glucono-1,5-lactone + H2O = 6-phospho-D-gluconate + H(+) [RHEA:12556]

Not placed at a step:
Other members. Genes: HYPDE_26203 (N0B1V0)

Pathway: pentose phosphate pathway (carbohydrate degradation) in Hyphomicrobium denitrificans 1NES1.
